One subsystem of EMBL GEMs Petrimonas mucosa, a genome-scale metabolic model of Petrimonas mucosa: 3 reactions and 1 gene.
The model file names no subsystems; reactions are grouped by the subsystem or pathway that their identifiers have in BiGG, VMH, KEGG or MetaCyc, so a group may be only a fragment of its pathway.

- Alpha-D-Galactose 1-phosphate + H+ + UTP ⇌ Diphosphate + UDPgalactose in the cytosol. Galactose 1 phosphate uridylyltransferase (EC 2.7.7.64), no gene assigned.
- H2O + Tryptophanyl-beta-D-glucuronide → D-Glucuronate + H+ + L-Tryptophan in the cytosol. Beta-glucuronidase (tryptophanyl), encoded by WP_071136591.1.
- L-Tryptophan + UDP-D-glucuronate ⇌ UDP + Tryptophanyl-beta-D-glucuronide in the cytosol. Glucuronosyltransferase (tryptophanyl), no gene assigned.

Subsystem: Galactose metabolism